Fatty acid elongation in Achromobacter mucicolens
Subsystem of 1389922.10 (emmamglass/ProbioticsAndWomensHealth), a genome-scale metabolic model of Achromobacter mucicolens. It holds 22 reactions and 31 genes.
The model file names no subsystems; reactions are grouped by the subsystem or pathway that their identifiers have in BiGG, VMH, KEGG or MetaCyc, so a group may be only a fragment of its pathway.
The model names genes by KEGG entries, such as axn:AX27061_3598. These are probably homologs, not this organism's own genes.

- H2O + Palmitoyl-CoA -> CoA + H+ + Palmitate in the cytosol. Palmitoyl-Coa Deacylase (EC 3.1.2.2, 3.1.2.22), encoded by axn:AX27061_3598 or asw:CVS48_21040 or cya:CYA_2852.
- (S)-3-Hydroxyacyl-CoA <-> trans-2-Enoyl-CoA + H2O in the cytosol. (3S)-3-Hydroxyacyl-CoA hydro-lyase (EC 4.2.1.-, 4.2.1.134, 4.2.1.17), encoded by dex:HWD60_13890.
- 3-Oxododecanoyl-CoA + NADH + H+ <-> NAD + (S)-3-Hydroxydodecanoyl-CoA in the cytosol. 3-Hydroxyacyl-Coa Dehydrogenase (C12:0) (EC 1.1.1.211, 1.1.1.35), encoded by axy:AXYL_04498 or axy:AXYL_03650 or axy:AXYL_04500.
- (S)-3-Hydroxydodecanoyl-CoA <-> (2E)-Dodecenoyl-CoA + H2O in the cytosol. Enoyl-Coa Hydratase (C12:0) (EC 4.2.1.17, 4.2.1.74), encoded by adt:APT56_02310 or ais:BUW96_21275 or achb:DVB37_18355 or achb:DVB37_24445 or dex:HWD60_13890 or lyg:C1N55_15560 or axy:AXYL_04498 or achb:DVB37_01735 or bof:FQV39_29890 or serm:CLM71_14985 or bhz:ACR54_00600 or asw:CVS48_23380 or axy:AXYL_04413 or mcht:MCHIJ_42380.
- 3-Oxotetradecanoyl-CoA + NADH + H+ <-> NAD + (S)-3-Hydroxytetradecanoyl-CoA in the cytosol. 3-Hydroxyacyl-Coa Dehydrogenase (C14:0) (EC 1.1.1.211, 1.1.1.35), encoded by axy:AXYL_04498 or axy:AXYL_03650 or axy:AXYL_04500.
- (S)-3-Hydroxytetradecanoyl-CoA <-> (2E)-Tetradecenoyl-CoA + H2O in the cytosol. Enoyl-Coa Hydratase (C14:0) (EC 4.2.1.17, 4.2.1.74), encoded by adt:APT56_02310 or ais:BUW96_21275 or achb:DVB37_18355 or achb:DVB37_24445 or dex:HWD60_13890 or lyg:C1N55_15560 or axy:AXYL_04498 or achb:DVB37_01735 or bof:FQV39_29890 or serm:CLM71_14985 or bhz:ACR54_00600 or asw:CVS48_23380 or axy:AXYL_04413 or mcht:MCHIJ_42380.
- 3-Oxopalmitoyl-CoA + NADH + H+ <-> NAD + (S)-3-Hydroxyhexadecanoyl-CoA in the cytosol. 3-Hydroxyacyl-Coa Dehydrogenase (C16:0) (EC 1.1.1.211, 1.1.1.35), encoded by axy:AXYL_04498 or axy:AXYL_03650 or axy:AXYL_04500.
- (S)-3-Hydroxyhexadecanoyl-CoA <-> (2E)-Hexadecenoyl-CoA + H2O in the cytosol. Enoyl-Coa Hydratase (C16:0) (EC 4.2.1.17, 4.2.1.74), encoded by adt:APT56_02310 or ais:BUW96_21275 or achb:DVB37_18355 or achb:DVB37_24445 or dex:HWD60_13890 or lyg:C1N55_15560 or axy:AXYL_04498 or achb:DVB37_01735 or bof:FQV39_29890 or serm:CLM71_14985 or bhz:ACR54_00600 or asw:CVS48_23380 or axy:AXYL_04413 or mcht:MCHIJ_42380.
- CoA + 3-Oxododecanoyl-CoA <-> Acetyl-CoA + Decanoyl-CoA in the cytosol. 3-ketoacyl-CoA thiolase (EC 2.3.1.16), encoded by asw:CVS48_23865 or asw:CVS48_22430 or axy:AXYL_03944.
- Acetyl-CoA + Butyryl-CoA <-> 3-Oxohexanoyl-CoA + CoA in the cytosol. Acetyl-Coa C-Acyltransferase, Putative / 3-Ketoacyl-Coa Thiolase, Putative (EC 2.3.1.16, 2.3.1.9), encoded by axn:AX27061_0112 or ais:BUW96_11265 or achr:C2U31_05515 or reh:H16_A2148 or asw:CVS48_23865 or achb:DVB37_11710 or asw:CVS48_22430 or axy:AXYL_03944 or ais:BUW96_11710.
- NADH + H+ + 3-Oxohexanoyl-CoA <-> NAD + (S)-Hydroxyhexanoyl-CoA in the cytosol. 3-Hydroxyacyl-Coa Dehydrogenase (C6:0) (EC 1.1.1.211, 1.1.1.35), encoded by axy:AXYL_04498 or axy:AXYL_03650 or axy:AXYL_04500.
- (S)-Hydroxyhexanoyl-CoA <-> (2E)-Hexenoyl-CoA + H2O in the cytosol. Enoyl-Coa Hydratase (C6:0) (EC 4.2.1.-, 4.2.1.17, 4.2.1.74), encoded by adt:APT56_02310 or ais:BUW96_21275 or achb:DVB37_18355 or achb:DVB37_24445 or dex:HWD60_13890 or lyg:C1N55_15560 or axy:AXYL_04498 or achb:DVB37_01735 or bof:FQV39_29890 or serm:CLM71_14985 or bhz:ACR54_00600 or asw:CVS48_23380 or axy:AXYL_04413 or mcht:MCHIJ_42380.
- NADPH + H+ + (2E)-Hexenoyl-CoA <-> NADP + Hexanoyl-CoA in the cytosol. trans-Hex-2-enoyl-CoA reductase (EC 1.3.1.38, 1.3.1.8), no gene assigned.
- Acetyl-CoA + Hexanoyl-CoA <-> CoA + 3-Oxooctanoyl-CoA in the cytosol. Acetyl-Coa C-Acyltransferase, Putative / 3-Ketoacyl-Coa Thiolase, Putative (EC 2.3.1.16), encoded by asw:CVS48_23865 or asw:CVS48_22430 or axy:AXYL_03944.
- 3-Oxooctanoyl-CoA + NADH + H+ <-> NAD + (S)-Hydroxyoctanoyl-CoA in the cytosol. 3-Hydroxyacyl-Coa Dehydrogenase (C8:0) (EC 1.1.1.211, 1.1.1.35), encoded by axy:AXYL_04498 or axy:AXYL_03650 or axy:AXYL_04500.
- (S)-Hydroxyoctanoyl-CoA <-> (2E)-Octenoyl-CoA + H2O in the cytosol. Enoyl-Coa Hydratase (C8:0) (EC 4.2.1.17, 4.2.1.74), encoded by adt:APT56_02310 or ais:BUW96_21275 or achb:DVB37_18355 or achb:DVB37_24445 or dex:HWD60_13890 or lyg:C1N55_15560 or axy:AXYL_04498 or achb:DVB37_01735 or bof:FQV39_29890 or serm:CLM71_14985 or bhz:ACR54_00600 or asw:CVS48_23380 or axy:AXYL_04413 or mcht:MCHIJ_42380.
- CoA + 3-Oxopalmitoyl-CoA <-> Acetyl-CoA + Myristoyl-CoA in the cytosol. 3-ketoacyl-CoA thiolase (EC 2.3.1.155, 2.3.1.16), encoded by asw:CVS48_23865 or asw:CVS48_22430 or axy:AXYL_03944.
- CoA + 3-Oxotetradecanoyl-CoA <-> Acetyl-CoA + Lauroyl-CoA in the cytosol. 3-ketoacyl-CoA thiolase (EC 2.3.1.16), encoded by asw:CVS48_23865 or asw:CVS48_22430 or axy:AXYL_03944.
- 3-Oxodecanoyl-CoA + CoA <-> Acetyl-CoA + Octanoyl-CoA in the cytosol. 3-ketoacyl-CoA thiolase (EC 2.3.1.16), encoded by asw:CVS48_23865 or asw:CVS48_22430 or axy:AXYL_03944.
- (R)-3-Hydroxyacyl-CoA + NADP <-> 3-Oxoacyl-CoA + NADPH + H+ in the cytosol. (3R)-3-Hydroxyacyl-CoA:NADP+ oxidoreductase (EC 1.1.1.330, 1.1.1.36), encoded by axy:AXYL_01381 or axo:NH44784_028891 or ais:BUW96_18080.
- NADH + H+ + 3-Oxodecanoyl-CoA <-> NAD + (S)-Hydroxydecanoyl-CoA in the cytosol. 3-Hydroxyacyl-Coa Dehydrogenase (C10:0) (EC 1.1.1.211, 1.1.1.35), encoded by axy:AXYL_03650 or axy:AXYL_04500.
- (S)-Hydroxydecanoyl-CoA <-> (2E)-Decenoyl-CoA + H2O in the cytosol. Enoyl-Coa Hydratase (C10:0) (EC 4.2.1.17, 4.2.1.74), encoded by adt:APT56_02310 or ais:BUW96_21275 or achb:DVB37_18355 or achb:DVB37_24445 or dex:HWD60_13890 or lyg:C1N55_15560 or axy:AXYL_04498 or achb:DVB37_01735 or bof:FQV39_29890 or serm:CLM71_14985 or bhz:ACR54_00600 or asw:CVS48_23380 or axy:AXYL_04413 or mcht:MCHIJ_42380.